IMP biosynthesis via de novo pathway in Regulus satrapa

Class: Purine metabolism. Proteins placed by automatic annotation (unreviewed entries).

Sub-pathway: 5-amino-1-(5-phospho-D-ribosyl)imidazole from N(2)-formyl-N(1)-(5-phospho-D-ribosyl)glycinamide
Step 2 of 2: phosphoribosylformylglycinamidine cyclo-ligase (EC 6.3.3.1); phosphoribosylamine--glycine ligase (EC 6.3.4.13); phosphoribosylglycinamide formyltransferase 1 (EC 2.1.2.2). Genes: Gart_1 (REGSAT_R10945, A0A7K4X4C1)
  2-formamido-N(1)-(5-O-phospho-beta-D-ribosyl)acetamidine + ATP = 5-amino-1-(5-phospho-beta-D-ribosyl)imidazole + ADP + phosphate + H(+) [RHEA:23032]
  5-phospho-beta-D-ribosylamine + glycine + ATP = N(1)-(5-phospho-beta-D-ribosyl)glycinamide + ADP + phosphate + H(+) [RHEA:17453]
  N(1)-(5-phospho-beta-D-ribosyl)glycinamide + (6R)-10-formyltetrahydrofolate = N(2)-formyl-N(1)-(5-phospho-beta-D-ribosyl)glycinamide + (6S)-5,6,7,8-tetrahydrofolate + H(+) [RHEA:15053]

Sub-pathway: 5-amino-1-(5-phospho-D-ribosyl)imidazole-4-carboxamide from 5-amino-1-(5-phospho-D-ribosyl)imidazole-4-carboxylate
Step 2 of 2: adenylosuccinate lyase (EC 4.3.2.2). Genes: Adsl (REGSAT_R01747, A0A7K4XZF3)
  (2S)-2-[5-amino-1-(5-phospho-beta-D-ribosyl)imidazole-4-carboxamido]succinate = 5-amino-1-(5-phospho-beta-D-ribosyl)imidazole-4-carboxamide + fumarate [RHEA:23920]
  N(6)-(1,2-dicarboxyethyl)-AMP = fumarate + AMP [RHEA:16853]

Sub-pathway: IMP from 5-formamido-1-(5-phospho-D-ribosyl)imidazole-4-carboxamide
Step 1 of 1: IMP cyclohydrolase (EC 3.5.4.10); phosphoribosylaminoimidazolecarboxamide formyltransferase (EC 2.1.2.3). Genes: Atic (REGSAT_R02055, A0A7K4XWP7)
  IMP + H2O = 5-formamido-1-(5-phospho-D-ribosyl)imidazole-4-carboxamide [RHEA:18445]
  (6R)-10-formyltetrahydrofolate + 5-amino-1-(5-phospho-beta-D-ribosyl)imidazole-4-carboxamide = 5-formamido-1-(5-phospho-D-ribosyl)imidazole-4-carboxamide + (6S)-5,6,7,8-tetrahydrofolate [RHEA:22192]
  10-formyldihydrofolate + 5-amino-1-(5-phospho-beta-D-ribosyl)imidazole-4-carboxamide = 5-formamido-1-(5-phospho-D-ribosyl)imidazole-4-carboxamide + 7,8-dihydrofolate [RHEA:59144]

Not placed at a step:
Other members. Genes: Gart_0 (REGSAT_R08420, A0A7K4X6B2), Airc (REGSAT_R00772, A0A7K4XW90)
